Folate biosynthesis in Drosophila melanogaster
Subsystem of BMID000000141998_fly (Mouse-GEM), a genome-scale metabolic model of Drosophila melanogaster. It holds 24 reactions and 27 genes.
The model file names no subsystems; reactions are grouped by the subsystem or pathway that their identifiers have in BiGG, VMH, KEGG or MetaCyc, so a group may be only a fragment of its pathway.

- H(+) + NADPH + 6-pyruvoyl-5,6,7,8-tetrahydropterin → NADP(+) + 6-lactoyl-5,6,7,8-tetrahydropterin in the intracellular. 1 H(+) + 1 6-pyruvoyl-5,6,7,8-tetrahydropterin + 1 NADPH = 1 6-lactoyl-5,6,7,8-tetrahydropterin + 1 NADP(+) (EC 1.1.1.153, 1.1.1.220), encoded by Dmel_CG12116_i or Dmel_CG12117_i. BRENDA: BR29261, BS187833
KEGG: R04285
METACYC: 1.1.1.220-RXN
MXNREF: MNXR6887
RHEA: 11772, 11773, 11774, 11775
SEED: rxn02985
UPA: UCR04285, UER00820
- NADP(+) + 5,6,7,8-tetrahydrobiopterin ⇌ H(+) + NADPH + D-erythro-7,8-dihydrobiopterin in the intracellular. 1 5,6,7,8-tetrahydrobiopterin + 1 NADP(+) = 1 H(+) + 1 D-erythro-7,8-dihydrobiopterin + 1 NADPH (EC 1.14.16.1, 1.5.1.3, 1.5.1.34), encoded by Dmel_CG4665_i. BIOPATH: RXN00010, RXN01157
KEGG: R01794
MXNREF: MNXR5408
REACTOME: REACT_108087, REACT_111041, REACT_115762, REACT_126421, REACT_129687, REACT_129927, REACT_131640, REACT_135153, REACT_137014, REACT_140542, REACT_141934, REACT_144571, REACT_147058, REACT_157590, REACT_157696, REACT_96894
RHEA: 32247, 32248, 32249, 32250
SEED: rxn01314
UPA: UCR01794, UER00994
- NAD(+) + 5,6,7,8-tetrahydrobiopterin ⇌ H(+) + NADH(2-) + D-erythro-7,8-dihydrobiopterin in the intracellular. 1 5,6,7,8-tetrahydrobiopterin + 1 NAD(+) = 1 H(+) + 1 NADH(2-) + 1 D-erythro-7,8-dihydrobiopterin (EC 1.5.1.34), encoded by Dmel_CG4665_i. BIGG: DHPR
KEGG: R01793
MXNREF: MNXR1585
REACTOME: REACT_101242, REACT_101276, REACT_112722, REACT_159427, REACT_1925, REACT_29183, REACT_33125, REACT_33777, REACT_92488, REACT_92901, REACT_93206, REACT_93858
RHEA: 32251, 32252, 32253, 32254
SEED: rxn01313
UPA: UCR01793, UER00993
- NADP(+) + 5,6,7,8-tetrahydrobiopterin → H(+) + NADPH + 6-lactoyl-5,6,7,8-tetrahydropterin in the intracellular. 1 5,6,7,8-tetrahydrobiopterin + 1 NADP(+) = 1 H(+) + 1 6-lactoyl-5,6,7,8-tetrahydropterin + 1 NADPH (EC 1.1.1.153, 1.1.1.325), encoded by Dmel_CG12116_i or Dmel_CG12117_i or MetaCyc_FBGN0023506_MONOMER_i. BRENDA: BS383003, BS383005
KEGG: R01813
METACYC: RXN-13223, RXN-8854
MXNREF: MNXR12169
SEED: rxn01324
UPA: UCR01813, UER00821
- H2O + H(+) + GTP → Formamidopyrimidine nucleoside triphosphate in the intracellular. 1 H(+) + 1 H2O + 1 GTP = 1 Formamidopyrimidine nucleoside triphosphate (EC 3.5.4.16), encoded by Dmel_CG9441_i or Dmel_CG9441_2_i. KEGG: R00428
MXNREF: MNXR59148
SEED: rxn00302
UPA: UCR00428
- H2O + Formamidopyrimidine nucleoside triphosphate → 2 H(+) + formate + triaminopyrimidine triphosphate in the intracellular. 1 H2O + 1 Formamidopyrimidine nucleoside triphosphate = 2 H(+) + 1 formate + 1 triaminopyrimidine triphosphate (EC 3.5.4.16), encoded by Dmel_CG9441_i or Dmel_CG9441_2_i. KEGG: R05046
MXNREF: MNXR59764
SEED: rxn03419
UPA: UCR05046
- H(+) + triaminopyrimidine triphosphate → 2,5-Diamino-6-(5'-triphosphoryl-3',4'-trihydroxy-2'-oxopentyl)- amino-4-oxopyrimidine in the intracellular. 1 H(+) + 1 triaminopyrimidine triphosphate = 1 2,5-Diamino-6-(5'-triphosphoryl-3',4'-trihydroxy-2'-oxopentyl)- amino-4-oxopyrimidine (EC 3.5.4.16), encoded by Dmel_CG9441_i or Dmel_CG9441_2_i. KEGG: R05048
MXNREF: MNXR59765
SEED: rxn03421
UPA: UCR05048
- H(+) + ADP + phosphate + dihydrofolate(2-) → ATP + L-glutamate + 7,8-dihydropteroate in the intracellular. 1 H(+) + 1 dihydrofolate(2-) + 1 ADP + 1 phosphate = 1 ATP + 1 L-glutamate + 1 7,8-dihydropteroate (EC 6.3.2.12, 6.3.2.17), encoded by Dmel_CG2543_i or Dmel_CG31773_i. BIGG: DHFS
BIOPATH: RXN00210
BRENDA: BR104
KEGG: R02237
METACYC: DIHYDROFOLATESYNTH-RXN
MXNREF: MNXR32670
RHEA: 23584, 23585, 23586, 23587
SEED: rxn01603
UPA: UCR02237, UER00157
- ATP + L-glutamate ⇌ ADP + phosphate + Tetrahydrofolyl-[Glu](n) in the intracellular. (n) Tetrahydrofolyl-[Glu](n) + 1 ATP + 1 L-glutamate = (n+1) Tetrahydrofolyl-[Glu](n) + 1 ADP + 1 phosphate (EC 6.3.2.17), encoded by Dmel_CG2543_i or Dmel_CG31773_i. KEGG: R04241
MXNREF: MNXR36005
- ATP + L-glutamate + (6S)-5,6,7,8-tetrahydrofolate ⇌ ADP + phosphate + a tetrahydrofolate-glutamate in the intracellular. 1 ATP + 1 (6S)-5,6,7,8-tetrahydrofolate + 1 L-glutamate = 1 a tetrahydrofolate-glutamate + 1 ADP + 1 phosphate (EC 6.3.2.17), encoded by Dmel_CG2543_i or Dmel_CG31773_i. BIGG: THFGLUS
BIOPATH: RXN01155
KEGG: R00942
MXNREF: MNXR55940
REACTOME: REACT_101002, REACT_101642, REACT_102351, REACT_104258, REACT_104550, REACT_104661, REACT_104755, REACT_105205, REACT_107192, REACT_108617, REACT_108853, REACT_11083, REACT_11134, REACT_130156, REACT_143739, REACT_28993, REACT_31048, REACT_31179, REACT_32353, REACT_33340, REACT_34214, REACT_34370, REACT_34481, REACT_79142, REACT_79824, REACT_82018, REACT_82730, REACT_83339, REACT_84744, REACT_88455, REACT_90378, REACT_91152, REACT_92668, REACT_95853, REACT_95920, REACT_97580, REACT_97776, REACT_97995, REACT_99117
SEED: rx
- L-glutamate + (6S)-5,6,7,8-tetrahydrofolate → H2O + Tetrahydrofolyl-[Glu](n) in the intracellular. 1 (6S)-5,6,7,8-tetrahydrofolate + (n) L-glutamate = 1 Tetrahydrofolyl-[Glu](n) + (n) H2O (EC 3.4.19.9), encoded by Dmel_CG32155_i. KEGG: R04242
MXNREF: MNXR59617
- H2O + GTP → diphosphate(3-) + cyclic pyranopterin monophosphate hydrate in the intracellular. 1 H2O + 1 GTP = 1 diphosphate(3-) + 1 cyclic pyranopterin monophosphate hydrate (EC 4.1.99.18), encoded by Dmel_CG33048_i. KEGG: R09394
MXNREF: MNXR61132
- 2 a sulfur acceptor + cyclic pyranopterin monophosphate hydrate → Molybdopterin in the intracellular. 1 cyclic pyranopterin monophosphate hydrate + 2 a sulfur acceptor = 1 Molybdopterin, encoded by Dmel_CG10238_i. KEGG: R09395
MXNREF: MNXR61133
- H(+) + pyruvate + 4-aminobenzoate → 4-amino-4-deoxychorismate(1-) in the intracellular. 1 H(+) + 1 pyruvate + 1 4-aminobenzoate = 1 4-amino-4-deoxychorismate(1-) (EC 4.1.3.38), no gene assigned. BIGG: ADCL
BRENDA: BR47975
KEGG: R05553
METACYC: ADCLY-RXN
MXNREF: MNXR467
RHEA: 16201, 16202, 16203, 16204
SEED: rxn03841
UPA: UCR05553, UER00150
- H(+) + AMP + 2-Amino-4-hydroxy-6-hydroxymethyl-7,8-dihydropteridine diphosphate → ATP + 2-amino-6-(hydroxymethyl)-7,8-dihydropteridin-4-ol in the intracellular. 1 H(+) + 1 2-Amino-4-hydroxy-6-hydroxymethyl-7,8-dihydropteridine diphosphate + 1 AMP = 1 ATP + 1 2-amino-6-(hydroxymethyl)-7,8-dihydropteridin-4-ol (EC 2.7.6.3), encoded by MetaCyc_FBGN0016920_MONOMER_i. BIGG: HPPK, HPPK2, HPPKm
BIOPATH: RXN00974
BRENDA: BR47856
KEGG: R03503
METACYC: H2PTERIDINEPYROPHOSPHOKIN-RXN
MXNREF: MNXR55638
RHEA: 11412, 11413, 11414, 11415
SEED: rxn02503
UPA: UCR03503, UER00155
- 4-aminobenzoate + 2-Amino-4-hydroxy-6-hydroxymethyl-7,8-dihydropteridine diphosphate → diphosphate(3-) + 7,8-dihydropteroate in the intracellular. 1 2-Amino-4-hydroxy-6-hydroxymethyl-7,8-dihydropteridine diphosphate + 1 4-aminobenzoate = 1 diphosphate(3-) + 1 7,8-dihydropteroate (EC 2.5.1.15), no gene assigned. BIGG: DHPS2, FOLD3, FOLD3m
BIOPATH: RXN00097
BRENDA: BR47663
KEGG: R03067
METACYC: H2PTEROATESYNTH-RXN
MXNREF: MNXR55231
RHEA: 19949, 19950, 19951, 19952
SEED: rxn02201
UPA: UCR03067, UER00156
- L-glutamine zwitterion + chorismate(2-) → L-glutamate + 4-amino-4-deoxychorismate(1-) in the intracellular. 1 chorismate(2-) + 1 L-glutamine zwitterion = 1 4-amino-4-deoxychorismate(1-) + 1 L-glutamate (EC 2.6.1.85), no gene assigned. BIGG: ADCS
BRENDA: BR47979
KEGG: R01716
METACYC: PABASYN-RXN
MXNREF: MNXR30623
RHEA: 11672, 11673, 11674, 11675
SEED: rxn01257
- H2O + H(+) + 7,8-dihydroneopterin 3'-triphosphate(4-) → 2,5-Diamino-6-(5'-triphosphoryl-3',4'-trihydroxy-2'-oxopentyl)- amino-4-oxopyrimidine in the intracellular. 1 H(+) + 1 H2O + 1 7,8-dihydroneopterin 3'-triphosphate(4-) = 1 2,5-Diamino-6-(5'-triphosphoryl-3',4'-trihydroxy-2'-oxopentyl)- amino-4-oxopyrimidine (EC 3.5.4.16), encoded by Dmel_CG9441_i or Dmel_CG9441_2_i. KEGG: R04639
MXNREF: MNXR59688
SEED: rxn03174
UPA: UCR04639
- 3 H2O + 7,8-dihydroneopterin 3'-triphosphate(4-) → 2 H(+) + 3 phosphate + 7,8-dihydroneopterin in the intracellular. 3 H2O + 1 7,8-dihydroneopterin 3'-triphosphate(4-) = 2 H(+) + 3 phosphate + 1 7,8-dihydroneopterin (EC 3.1.3.1), encoded by Dmel_CG10592_i or Dmel_CG10827_i or Dmel_CG1462_i or Dmel_CG16771_i or Dmel_CG1809_i or Dmel_CG3264_i or Dmel_CG3290_i or Dmel_CG3292_i or Dmel_CG5150_i or Dmel_CG5361_i or Dmel_CG5656_i or Dmel_CG8105_i or Dmel_CG8147_i. BIGG: AKP1
KEGG: R04620
MXNREF: MNXR603
SEED: rxn03167
- 7,8-dihydroneopterin → glycolaldehyde + 2-amino-6-(hydroxymethyl)-7,8-dihydropteridin-4-ol in the intracellular. 1 7,8-dihydroneopterin = 1 glycolaldehyde + 1 2-amino-6-(hydroxymethyl)-7,8-dihydropteridin-4-ol (EC 4.1.2.25), no gene assigned. BIGG: DHNPA, DHNPA2, DHNPAm
BIOPATH: RXN01527
BRENDA: BR357
KEGG: R03504
METACYC: H2NEOPTERINALDOL-RXN
MXNREF: MNXR1567
RHEA: 10540, 10541, 10542, 10543
SEED: rxn02504
UPA: UCR03504, UER00154
- phosphate + 7,8-dihydroneopterin → H2O + 7,8-dihydroneopterin 3'-phosphate(2-) in the intracellular. 1 phosphate + 1 7,8-dihydroneopterin = 1 7,8-dihydroneopterin 3'-phosphate(2-) + 1 H2O (EC 3.6.1.-), no gene assigned. BIGG: DNMPPA
KEGG: R04621
METACYC: DIHYDRONEOPTERIN-MONO-P-DEPHOS-RXN
MXNREF: MNXR1716
RHEA: 25306, 25307, 25308, 25309
SEED: rxn03168
UPA: UCR04621, UER00153
- 6-pyruvoyl-5,6,7,8-tetrahydropterin + triphosphate(4-) → H(+) + 7,8-dihydroneopterin 3'-triphosphate(4-) in the intracellular. 1 H(+) + 1 triphosphate(4-) + 1 6-pyruvoyl-5,6,7,8-tetrahydropterin = 1 H(+) + 1 7,8-dihydroneopterin 3'-triphosphate(4-) (EC 4.2.3.12), encoded by Dmel_CG16784_i or MetaCyc_FBGN0003141_MONOMER_i. BIGG: PTHPS, PTHPSn
BRENDA: BR48350
KEGG: R04286
METACYC: 4.2.3.12-RXN
MXNREF: MNXR4511
RHEA: 22048, 22049, 22050, 22051
SEED: rxn02986
UPA: UCR04286, UER00819
- H2O + 7,8-dihydroneopterin 3'-triphosphate(4-) → acetaldehyde + 2 H(+) + triphosphate(4-) + 6-carboxy-5,6,7,8-tetrahydropterin in the intracellular. 1 H(+) + 1 H2O + 1 7,8-dihydroneopterin 3'-triphosphate(4-) = 2 H(+) + 1 6-carboxy-5,6,7,8-tetrahydropterin + 1 triphosphate(4-) + 1 acetaldehyde (EC 4.1.2.50), encoded by Dmel_CG16784_i. KEGG: R09959
METACYC: RXN0-5507
MXNREF: MNXR19140
RHEA: 27966, 27967, 27968, 27969
- H2O + 7,8-dihydroneopterin 3'-triphosphate(4-) → H(+) + diphosphate(3-) + 7,8-dihydroneopterin 3'-phosphate(2-) in the intracellular. 1 H2O + 1 7,8-dihydroneopterin 3'-triphosphate(4-) = 1 H(+) + 1 diphosphate(3-) + 1 7,8-dihydroneopterin 3'-phosphate(2-) (EC 3.6.1.-, 3.6.1.n4), no gene assigned. BIGG: DNTPPA
KEGG: R04638
METACYC: H2NEOPTERINP3PYROPHOSPHOHYDRO-RXN
MXNREF: MNXR1717
RHEA: 25302, 25303, 25304, 25305
SEED: rxn03173
UPA: UCR04638, UER00152